Lysine biosynthesis - Bdellovibrio sp. qaytius
KEGG pathway bdq00300
Organism: Bdellovibrio sp. qaytius (Prokaryotes > Bacteria > Bdellovibrionota > Bdellovibrio)
The steps and any description are KEGG's general ones. This genome's genes are matched to them by orthology.
Class: Metabolism > Amino acid metabolism

## Lysine biosynthesis, succinyl-DAP pathway, aspartate => lysine (module M00016, partly present)
(1) L-Aspartate => 4-Phospho-L-aspartate. ATP + L-Aspartate <=> ADP + 4-Phospho-L-aspartate (R00480, EC 2.7.2.4). Catalysed by aspartate kinase: CIK05_02640, CIK05_07390.
(2) 4-Phospho-L-aspartate => L-Aspartate 4-semialdehyde. L-Aspartate 4-semialdehyde + Orthophosphate + NADP+ <=> 4-Phospho-L-aspartate + NADPH + H+ (R02291, EC 1.2.1.11). Catalysed by aspartate-semialdehyde dehydrogenase: CIK05_02515.
(3) L-Aspartate 4-semialdehyde => (2S,4S)-4-Hydroxy-2,3,4,5-tetrahydrodipicolinate. L-Aspartate 4-semialdehyde + Pyruvate <=> (2S,4S)-4-Hydroxy-2,3,4,5-tetrahydrodipicolinate + H2O (R10147, EC 4.3.3.7). Catalysed by 4-hydroxy-tetrahydrodipicolinate synthase: CIK05_00545.
(4) (2S,4S)-4-Hydroxy-2,3,4,5-tetrahydrodipicolinate => 2,3,4,5-Tetrahydrodipicolinate. 2,3,4,5-Tetrahydrodipicolinate + NAD+ + H2O <=> (2S,4S)-4-Hydroxy-2,3,4,5-tetrahydrodipicolinate + NADH + H+ (R04198, EC 1.17.1.8). Catalysed by 4-hydroxy-tetrahydrodipicolinate reductase: CIK05_00540. Alternatively: 2,3,4,5-Tetrahydrodipicolinate + NADP+ + H2O <=> (2S,4S)-4-Hydroxy-2,3,4,5-tetrahydrodipicolinate + NADPH + H+ (R04199, EC 1.17.1.8). Catalysed by 4-hydroxy-tetrahydrodipicolinate reductase: CIK05_00540.
(5) 2,3,4,5-Tetrahydrodipicolinate => N-Succinyl-2-L-amino-6-oxoheptanedioate. Succinyl-CoA + 2,3,4,5-Tetrahydrodipicolinate + H2O <=> CoA + N-Succinyl-2-L-amino-6-oxoheptanedioate (R04365, EC 2.3.1.117). Catalysed by 2,3,4,5-tetrahydropyridine-2,6-dicarboxylate N-succinyltransferase: CIK05_09785.
(6) N-Succinyl-2-L-amino-6-oxoheptanedioate <=> N-Succinyl-LL-2,6-diaminoheptanedioate. Reaction R04475. No gene is listed for this step.
(7) N-Succinyl-LL-2,6-diaminoheptanedioate => LL-2,6-Diaminoheptanedioate. Reaction R02734. No gene is listed for this step.
(8) LL-2,6-Diaminoheptanedioate <=> meso-2,6-Diaminoheptanedioate (R02735, EC 5.1.1.7). Catalysed by diaminopimelate epimerase: dapF (CIK05_00550).
(9) meso-2,6-Diaminoheptanedioate => L-Lysine. meso-2,6-Diaminoheptanedioate <=> L-Lysine + CO2 (R00451, EC 4.1.1.20). Catalysed by diaminopimelate decarboxylase: lysA (CIK05_09775).

## Further reactions
  meso-2,6-Diaminoheptanedioate => UDP-N-acetylmuramoyl-L-alanyl-gamma-D-glutamyl-meso-2,6-diaminopimelate. ATP + UDP-N-acetylmuramoyl-L-alanyl-D-glutamate + meso-2,6-Diaminoheptanedioate <=> ADP + Orthophosphate + UDP-N-acetylmuramoyl-L-alanyl-gamma-D-glutamyl-meso-2,6-diaminopimelate (R02788, EC 6.3.2.13). Catalysed by UDP-N-acetylmuramoyl-L-alanyl-D-glutamate--2,6-diaminopimelate ligase: CIK05_03215.
  UDP-N-acetylmuramoyl-L-alanyl-gamma-D-glutamyl-meso-2,6-diaminopimelate => UDP-N-acetylmuramoyl-L-alanyl-D-glutamyl-6-carboxy-L-lysyl-D-alanyl-D-alanine. ATP + UDP-N-acetylmuramoyl-L-alanyl-gamma-D-glutamyl-meso-2,6-diaminopimelate + D-Alanyl-D-alanine <=> ADP + Orthophosphate + UDP-N-acetylmuramoyl-L-alanyl-D-glutamyl-6-carboxy-L-lysyl-D-alanyl-D-alanine (R04617, EC 6.3.2.10). Catalysed by UDP-N-acetylmuramoyl-tripeptide--D-alanyl-D-alanine ligase: CIK05_03220.

## Compounds on the reference map, across all species
Acetyl-CoA; 2-Oxoglutarate; L-Lysine; L-Aspartate; L-Homoserine; 2-Oxoadipate; L-Aspartate 4-semialdehyde; N6-(L-1,3-Dicarboxypropyl)-L-lysine; LL-2,6-Diaminoheptanedioate; meso-2,6-Diaminoheptanedioate; L-2-Aminoadipate; (R)-2-Hydroxybutane-1,2,4-tricarboxylate; 4-Phospho-L-aspartate; L-2-Amino-6-oxoheptanedioate; 2,3,4,5-Tetrahydrodipicolinate; (Z)-But-1-ene-1,2,4-tricarboxylate; L-2-Aminoadipate 6-semialdehyde; N6-Acetyl-LL-2,6-diaminoheptanedioate; N-Succinyl-LL-2,6-diaminoheptanedioate; N-Succinyl-2-L-amino-6-oxoheptanedioate; UDP-N-acetylmuramoyl-L-alanyl-gamma-D-glutamyl-meso-2,6-diaminopimelate; UDP-N-acetylmuramoyl-L-alanyl-D-glutamyl-6-carboxy-L-lysyl-D-alanyl-D-alanine; alpha-Aminoadipoyl-S-acyl enzyme; N-Acetyl-L-2-amino-6-oxopimelate; L-2-Aminoadipate adenylate; Homoisocitrate; L-Pyrrolysine; LysW-gamma-L-alpha-aminoadipate; LysW-gamma-L-alpha-aminoadipyl 6-phosphate; LysW-gamma-L-alpha-aminoadipate 6-semialdehyde; LysW-gamma-L-lysine; (2S,4S)-4-Hydroxy-2,3,4,5-tetrahydrodipicolinate; (2R,3R)-3-Methylornithine; (2R,3R)-3-Methylornithinyl-N6-lysine; (2R,3R)-3-Methylglutamyl-5-semialdehyde-N6-lysine

## Related pathways
  Glycolysis / Gluconeogenesis; Citrate cycle (TCA cycle); Alanine, aspartate and glutamate metabolism; Glycine, serine and threonine metabolism; Lysine degradation; Peptidoglycan biosynthesis; Pyruvate metabolism
